Path2Models BMID000000140898: Biosynthesis of 12-, 14- and 16-membered macrolides
Organism: Anabaena variabilis (strain ATCC 29413 / PCC 7937)
2 reactions.
The model assigns no subsystems; reactions are grouped by the KEGG pathway of their KEGG reaction, so a group may be only a fragment of its pathway. Arrows are two-way because the pipeline did not curate directions.

reaction | equation | compartment | EC | gene rule | PMID
MNXR59870_i: dTDP-D-desosamine:3-O-mycarosylerythronolide-B 5-O-beta-D-desosaminyltransferase | H(+) + dTDP + erythromycin D ⇌ dTDP-3-dimethylamino-3,4,6-trideoxy-alpha-D-glucose + 3-O-alpha-mycarosylerythronolide B | intracellular | 2.4.1.278 | - | -
MNXR59869_i: dTDP-L-mycarose:erythronolide-B 3-O-alpha-mycarosyltransferase | H(+) + dTDP + 3-O-alpha-mycarosylerythronolide B ⇌ erythronolide B + dTDP-D-mycarose | intracellular | 2.4.1.- | - | -